Organism: Mus musculus (translated from human by orthology)
Modification: phosphorylation

Substrates and sites (the sources may list a subunit or partner of the modifying enzyme):
Cdk1: Tyr15 [HPRD, PhosphoSite, REACH, RLIMS-P, SIGNOR, Sparser, phosphoELM; PMID 12049736, 16203655, 19861462, 20144215, 28335434]
Ctnnb1: Tyr654 [HPRD, PhosphoSite, REACH, SIGNOR, Sparser, phosphoELM; PMID 23576562, 26509276]
Dock7: Tyr1256 [SIGNOR; PMID 18426980]
Egfr: Tyr1069 [HPRD, KEA, PhosphoSite, REACH, phosphoELM; PMID 10635327, 16799092, 17016520, 17389395, 18669648, 18691976, 9363897, 16843263, 18687633]; Tyr1197 [SIGNOR, Sparser; PMID 23027125]
[this protein]: Tyr878 [HPRD, PhosphoSite, RLIMS-P, phosphoELM; PMID 21499296]; Tyr1024 [HPRD, KEA, PhosphoSite, SIGNOR; PMID 11500516, 16729043, 1706616]; Tyr1113 [PhosphoSite, RLIMS-P, SIGNOR, Sparser, phosphoELM; PMID 1706616, 18426980, 34025398]; Tyr1140 [HPRD, KEA, PhosphoSite, RLIMS-P, SIGNOR, phosphoELM; PMID 10372802, 11500516, 11940572, 16729043, 1706616, 23027125]; Tyr1197 [HPRD, KEA, PhosphoSite, RLIMS-P, SIGNOR, phosphoELM; PMID 11500516, 15156151, 27531070]; Tyr1222 [HPRD, KEA, PhosphoSite, SIGNOR, phosphoELM; PMID 11500516, 15695410, 1706616]; Tyr1223 [HPRD, KEA, PhosphoSite, RLIMS-P, SIGNOR, phosphoELM; PMID 10372802, 11500516, 15156151, 16729043, 1706616, 25889497]; Tyr1249 [HPRD, KEA, PhosphoSite, REACH, RLIMS-P, SIGNOR, phosphoELM; PMID 12354693, 1706616, 17389395, 17426253, 11500516, 11940572, 16843263, 17081983, 10585492, 12966413, 19082476, 19094209, 21712485, 24801752, 25892239, 27345410, 27519953, 31752936, 7624146]
Plxnb1: Tyr1692 [PhosphoSite, REACH, Sparser; PMID 20880496]
Ptk2: Tyr397 [REACH, SIGNOR, Sparser; PMID 27638858, 31368612]; Tyr428 [REACH, SIGNOR, Sparser; PMID 27638858, 31368612]
Yap1: Ser94 [PhosphoSite]; Ser112 [PhosphoSite]

Enzyme: Erbb2
Protein name: Receptor tyrosine-protein kinase erbB-2